CRISPR-Cas system in Selenobaculum gbiensis ICN-92133

Genome GCF_030273445.1 (Negativicutes); 8 of 46 orthologous groups present.

- Cas3, CRISPR-Cas type I system-associated endonuclease/helicase Cas3 (COG1203): P3F81_RS02105 (WP_147666780.1, 775 aa)
- Cas2, CRISPR/Cas system-associated endoribonuclease Cas2 (COG1343): P3F81_RS02120 (WP_309320781.1, 88 aa)
- Cas4, CRISPR/Cas system-associated exonuclease Cas4, RecB family (COG1468): P3F81_RS02110 (WP_147666778.1, 165 aa)
- Cas1, CRISPR-Cas system-associated integrase Cas1 (COG1518): P3F81_RS02115 (WP_147666776.1, 330 aa)
- Cas6, CRISPR/Cas system endoribonuclease Cas6, RAMP superfamily (COG1583): P3F81_RS02085 (WP_147666788.1, 248 aa)
- Cas5, CRISPR/Cas system-associated protein Cas5, RAMP superfamily (COG1688): P3F81_RS02100 (WP_147666782.1, 255 aa)
- Cas7, CRISPR-Cas system type I effector complex subunit Cas7,  RAMP superfamily (COG3649): P3F81_RS02095 (WP_147666784.1, 304 aa)
- Cas8b1, CRISPR-Cas system type I-B effector complex large subunit Cas8b1 (COG5938): P3F81_RS02090 (WP_147666786.1, 676 aa)
Not found in this genome: Csm5 (COG1332), Cmr4 (COG1336), Csm3 (COG1337), Cas10 (COG1353), Cmr1 (COG1367), Csm2 (COG1421), Csx1 (COG1517), Csm4 (COG1567), Cmr6 (COG1604), Cmr3 (COG1769), Cas7 (COG1857), Cas3 (COG2254), Cmr5 (COG3337), Csa3 (COG3415), Cas9 (COG3513), Csm6 (COG4006), Cas4 (COG4343), Cas6a (COG5551), Cas10d (COG5930), Cas12a (COG5931), Cas3f (COG5932), Cas5f (COG5933), Cas6e (COG5934), Cas6f (COG5935), Cas7f (COG5936), Cas8a4 (COG5937), Cas8b2 (COG5939), Cas8b3 (COG5940), Cas8c (COG5941), Cas8e (COG5942), Cas8f (COG5943), Cas8g1 (COG5944), Csb1gr7 (COG5945), Csb5gr5 (COG5946), Csc1gr5 (COG5947), Csc2gr7 (COG5948), Cse2gr11 (COG5949), Csx10gr5 (COG5950)
